Lipoprotein biosynthesis (diacylglyceryl transfer) in Variibacter gotjawalensis

Class: Protein modification. Proteins placed by automatic annotation (unreviewed entries).

Member: phosphatidylglycerol--prolipoprotein diacylglyceryl transferase (EC 2.5.1.145). Genes: lgt (GJW-30_1_01757, A0A0S3PTD9)
  L-cysteinyl-[prolipoprotein] + a 1,2-diacyl-sn-glycero-3-phospho-(1'-sn-glycerol) = an S-1,2-diacyl-sn-glyceryl-L-cysteinyl-[prolipoprotein] + sn-glycerol 1-phosphate + H(+) [RHEA:56712]
